Serotonin biosynthesis in Alca torda

Class: Aromatic compound metabolism. Proteins placed by automatic annotation (unreviewed entries).

Sub-pathway: serotonin from L-tryptophan
Step 1 of 2: tryptophan 5-monooxygenase (EC 1.14.16.4). Genes: Tph2 (ALCTOR_R03148, A0A7K6YST9), Tph1 (ALCTOR_R13512, A0A7K6YTC7)
  (6R)-L-erythro-5,6,7,8-tetrahydrobiopterin + L-tryptophan + O2 = 5-hydroxy-L-tryptophan + (4aS,6R)-4a-hydroxy-L-erythro-5,6,7,8-tetrahydrobiopterin [RHEA:16709]
